Pathway: RNA polymerase - Brucella suis 1330
KEGG pathway bms03020
Organism: Brucella suis 1330 (Prokaryotes > Bacteria > Alphaproteobacteria > Brucella)
Derived from the reference map by orthology, which does not show that the pathway is active here.
Class: Genetic Information Processing > Transcription

## Genes
- rpoB (BR1243): DNA-directed RNA polymerase, beta subunit [K03043; EC 2.7.7.6]
- rpoC (BR1242): DNA-directed RNA polymerase, beta' subunit [K03046; EC 2.7.7.6]
- rpoA (BR1209): DNA-directed RNA polymerase, alpha subunit [K03040; EC 2.7.7.6]
- rpoZ (BR0651): DNA-directed RNA polymerase, omega subunit [K03060; EC 2.7.7.6]
